Organism: Zea mays
Source: MapMan bin assignment (MapMan store resource 537)

Genes assigned to this bin (10):
LOC100191656, LOC100273445, LOC100276013, LOC100282910, LOC100283753, LOC100284177, LOC100286116, LOC100286365, LOC103627771, LOC103636627

MapMan bin: Photosynthesis > photophosphorylation > photosystem II > photosynthetic acclimation > thylakoid grana stacking > regulatory factor (CURT)
Identifier: 1.1.1.5.4.2
Parent bin: Photosynthesis > photophosphorylation > photosystem II > photosynthetic acclimation > thylakoid grana stacking
